Organism: Desulfovibrio psychrotolerans. Proteins placed by automatic annotation (unreviewed entries).

Member: ribonucleoside-diphosphate reductase (EC 1.17.4.1). Genes: DSM19430T_32980 (A0A7J0C087)
  a 2'-deoxyribonucleoside 5'-diphosphate + [thioredoxin]-disulfide + H2O = a ribonucleoside 5'-diphosphate + [thioredoxin]-dithiol [RHEA:23252]

Pathway: DNA replication (genetic information processing) in Desulfovibrio psychrotolerans.
